Ectoine biosynthesis in Mycobacterium hiberniae

Class: Amine and polyamine biosynthesis. Proteins placed by automatic annotation (unreviewed entries).

Sub-pathway: L-ectoine from L-aspartate 4-semialdehyde
Step 1 of 3: diaminobutyrate--2-oxoglutarate transaminase (EC 2.6.1.76). Genes: ectB (MHIB_21300, A0A7I7X2M9)
  L-2,4-diaminobutanoate + 2-oxoglutarate = L-aspartate 4-semialdehyde + L-glutamate [RHEA:11160]
Step 2 of 3: diaminobutyrate acetyltransferase (EC 2.3.1.178). Genes: ectA (MHIB_21290, A0A7I7X4T9)
  L-2,4-diaminobutanoate + acetyl-CoA = (2S)-4-acetamido-2-aminobutanoate + CoA + H(+) [RHEA:16901]
Step 3 of 3: ectoine synthase (EC 4.2.1.108). Genes: ectC (MHIB_21310, A0A7I7X4I1)
  (2S)-4-acetamido-2-aminobutanoate = L-ectoine + H2O [RHEA:17281]
